Agmatine biosynthesis in Vibrio anguillarum

Class: Amine and polyamine biosynthesis. Proteins placed by automatic annotation (unreviewed entries).

Sub-pathway: agmatine from L-arginine
Step 1 of 1: arginine decarboxylase (EC 4.1.1.19). Genes: speA (DYL72_20550, A0A241PLN6)
  L-arginine + H(+) = agmatine + CO2 [RHEA:17641]
